One subsystem of AGORA2 Bacteroides uniformis ERR2230139, a genome-scale metabolic model of Bacteroides uniformis ERR2230139, version 2.01: 14 reactions and 13 genes.

- Acetate + ATP <=> Acetyl phosphate + ADP in the cytosol. acetate kinase (EC 2.7.2.1), encoded by ERR2230139.contigs.RAST.CDS.4104.
- Acetyl-CoA + hydrogenphosphate <=> Acetyl phosphate + Coenzyme A in the cytosol. phosphotransacetylase (EC 2.3.1.8), encoded by ERR2230139.contigs.RAST.CDS.4103.
- D-Glyceraldehyde + proton + Nicotinamide adenine dinucleotide - reduced <=> Glycerol + Nicotinamide adenine dinucleotide in the cytosol. alcohol dehydrogenase (glycerol) (EC 1.1.1.1), encoded by ERR2230139.contigs.RAST.CDS.817.
- butanol + Nicotinamide adenine dinucleotide <=> Butanal + proton + Nicotinamide adenine dinucleotide - reduced in the cytosol. alcohol dehydrogenase (butanol) (EC 1.1.1.-), encoded by unknown gene and ERR2230139.contigs.RAST.CDS.1296.
- L-malate + Nicotinamide adenine dinucleotide phosphate => Carbon dioxide + Nicotinamide adenine dinucleotide phosphate - reduced + Pyruvate in the cytosol. Malic Enzyme (NADP) (EC 1.1.1.40), encoded by ERR2230139.contigs.RAST.CDS.3303.
- D-lactate + Nicotinamide adenine dinucleotide <=> proton + Nicotinamide adenine dinucleotide - reduced + Pyruvate in the cytosol. D-Lactate Dehydrogenase (EC 1.1.1.28), encoded by ERR2230139.contigs.RAST.CDS.3607.
- Coenzyme A + Pyruvate => Acetyl-CoA + Formate in the cytosol. pyruvate formate lyase (EC 2.3.1.54), encoded by ERR2230139.contigs.RAST.CDS.3582 or ERR2230139.contigs.RAST.CDS.3581.
- Acetyl-CoA + Carboxybiotin-carboxyl-carrier protein => Holocarboxylase (biotin covalent bound to Lys residue of apoC) + Malonyl-CoA in the cytosol. Acetyl-CoA:carbon-dioxide ligase (ADP-forming) (EC 6.4.1.2), encoded by ERR2230139.contigs.RAST.CDS.864 and ERR2230139.contigs.RAST.CDS.864.
- Acetyl-CoA + Carbon dioxide + Reduced ferredoxin <=> Coenzyme A + Oxidized ferredoxin + proton + Pyruvate in the cytosol. Pyruvate-flavodoxin oxidoreductase (EC 1.2.7.-) (EC 1.2.7.1), encoded by ERR2230139.contigs.RAST.CDS.1561.
- Dihydroxyacetone phosphate => methylglyoxal + hydrogenphosphate in the cytosol. Methylglyoxal Synthase (EC 4.2.3.3), encoded by ERR2230139.contigs.RAST.CDS.780.
- Reduced glutathione + methylglyoxal => (R)-S-lactoylglutathionate(1-) in the cytosol. Lactoylglutathione Lyase (EC 4.4.1.5), encoded by ERR2230139.contigs.RAST.CDS.3603.
- Water + (R)-S-lactoylglutathionate(1-) => Reduced glutathione + proton + D-lactate in the cytosol. Hydroxyacylglutathione Hydrolase (EC 3.1.2.6), encoded by ERR2230139.contigs.RAST.CDS.503.
- 2 Ferricytochrome c + D-lactate => 2 Ferrocytochrome C + 2 proton + Pyruvate in the cytosol. D-Lactate dehydrogenase irreversible (EC 1.1.2.4, 1.1.2.5), encoded by ERR2230139.contigs.RAST.CDS.3607.
- D-lactate + Ubiquinone-8 => Pyruvate + Ubiquinol-8 in the cytosol. D-lactate dehydrogenase (EC 1.1.2.4), encoded by ERR2230139.contigs.RAST.CDS.3607.

Genes: ERR2230139.contigs.RAST.CDS.864, ERR2230139.contigs.RAST.CDS.4104, ERR2230139.contigs.RAST.CDS.817, ERR2230139.contigs.RAST.CDS.1296, ERR2230139.contigs.RAST.CDS.3607, ERR2230139.contigs.RAST.CDS.503, ERR2230139.contigs.RAST.CDS.3603, ERR2230139.contigs.RAST.CDS.3303, ERR2230139.contigs.RAST.CDS.780, ERR2230139.contigs.RAST.CDS.3582, ERR2230139.contigs.RAST.CDS.3581, ERR2230139.contigs.RAST.CDS.1561, ERR2230139.contigs.RAST.CDS.4103

Subsystem: Pyruvate metabolism